Coenzyme metabolism > coenzyme A biosynthesis > phosphopantothenoylcysteine synthetase
Manihot esculenta, MapMan bin assignment (MapMan store resource 540)

Identifier: 7.4.3
Parent bin: Coenzyme metabolism > coenzyme A biosynthesis

Genes assigned to this bin (1):
- LOC110604814 (phosphopantothenate--cysteine ligase 1)
